# 29 > 2 > 2 > 3

Organism: Solanum tuberosum
Source: MapMan bin assignment (Mercator4 v7, UniTato)

Genes assigned to this bin (1):
- Soltu.DM.12G020600

Identifier: 29.2.2.3
Parent bin: 29 > 2 > 2
